Organism: Pseudomonas aeruginosa PAO1. Proteins placed by automatic annotation (unreviewed entries).

Member: UDP-glucose 4-epimerase (EC 5.1.3.2). Genes: galE (PA1384, Q9I3W0)
  UDP-alpha-D-glucose = UDP-alpha-D-galactose [RHEA:22168]

Pathway: galactose metabolism (carbohydrate metabolism) in Pseudomonas aeruginosa PAO1.
